Pentose phosphate pathway in Halalkalibacterium halodurans C-125

Genome GCF_000011145.1 (Bacilli); 5 of 8 orthologous groups present.

- Pgl, 6-phosphogluconolactonase (COG0363; EC 3.1.1.31): AYT26_RS02305 (WP_010896598.1, 246 aa)
- Rpe, Ribulose-5-phosphate 3-epimerase (COG0036; EC 5.1.3.1): AYT26_RS12630 (WP_010898653.1, 216 aa)
- RpiB, Ribose 5-phosphate isomerase B (COG0698; EC 5.3.1.6): AYT26_RS18905 (WP_010899892.1, 145 aa)
- TktA, Transketolase (COG0021; EC 2.2.1.1): AYT26_RS11885 (WP_010898506.1, 666 aa)
- TalB, Transaldolase (COG0176; EC 2.2.1.2): AYT26_RS18990 (WP_010899910.1, 212 aa)
Not found in this genome: Zwf (COG0364), Gnd (COG0362), RpiA (COG0120)
